Transition from vegetative to reproductive shoot apical meristem

Organism: Nicotiana attenuata
Source: Plant Reactome R-NAT-8934257; GO: inflorescence development (GO:0010229)

Inferred computationally, by protein orthology, from the curated rice pathway; names of forms and residue numbers follow that pathway's proteins.

Parent pathway: Inflorescence development

Steps (the source gives no order):

Reaction 1: Phosphorylation of FD1
Inputs: FD1:CIPK3
Outputs: Phosphorylated FD1:CIPK3
Compartment: nucleoplasm
Catalysed by: Homologues of CIPK3, protein serine/threonine kinase activity (EC 2.7.11.-)
Where:
  FD1:CIPK3 = complex of Homologues of CIPK3, Ghost homologue of FD1
  Homologues of CIPK3 = any of CIPK3_0, CIPK3_1
  Phosphorylated FD1:CIPK3 = complex of Homologues of CIPK3, Ghost homologue of Phosphorylated FD1 at S192

Reaction 2: Translocation of Hd3a:14-3-3 tetramer
Inputs: Hd3a:GF14C heterotetramer [cytosol]
Outputs: Hd3a:14-3-3 tetramer [nucleoplasm]
Where:
  Hd3a:GF14C heterotetramer = complex of 2 Homologues of 14-3-3 (LOC_Os02g36974), 2 Ghost homologue of Hd3a
  Homologues of 14-3-3 (LOC_Os02g36974) = any of TFT4_1, TFT4_0
  Hd3a:14-3-3 tetramer = complex of 2 Ghost homologue of Hd3a, 2 Homologues of GF14C
  Homologues of GF14C = any of TFT4_1, TFT4_0

Reaction 3: Translocation of RFT1:14-3-3 tetramer
Inputs: RFT1:14-3-3 tetramer [cytosol]
Outputs: RFT1:14-3-3 tetramer [nucleoplasm]
Where:
  RFT1:14-3-3 tetramer = complex of 2 Homologues of 14-3-3 (LOC_Os02g36974), 2 Ghost homologue of RFT1

Members (4): CIPK3_0, CIPK3_1, TFT4_0, TFT4_1